GMP biosynthesis in Xanthomonas pisi

Class: Purine metabolism. Proteins placed by automatic annotation (unreviewed entries).

Sub-pathway: GMP from XMP (L-Gln route)
Step 1 of 1: GMP synthase (glutamine-hydrolyzing) (EC 6.3.5.2). Genes: guaA (XpiCFBP4643_13720, A0A2S7D1A3)
  XMP + L-glutamine + ATP + H2O = GMP + L-glutamate + AMP + diphosphate + 2 H(+) [RHEA:11680]
